One subsystem of EMBL GEMs Bartonella rattimassiliensis 15908, a genome-scale metabolic model of Bartonella rattimassiliensis 15908: 11 reactions and 4 genes.
The model file names no subsystems; reactions are grouped by the subsystem or pathway that their identifiers have in BiGG, VMH, KEGG or MetaCyc, so a group may be only a fragment of its pathway.

1. Acetolactate synthase, EC 2.2.1.6
   H+ + 2 Pyruvate => (S)-2-Acetolactate + CO2  (cytosol)

2. Ketol-acid reductoisomerase (2,3-dihydroxy-3-methylbutanoate), EC 1.1.1.86
   (R)-2,3-Dihydroxy-3-methylbutanoate + Nicotinamide adenine dinucleotide phosphate <=> (S)-2-Acetolactate + H+ + Nicotinamide adenine dinucleotide phosphate - reduced  (cytosol)
   Genes: WP_007347509.1

3. Dihydroxy-acid dehydratase (2,3-dihydroxy-3-methylbutanoate), EC 4.2.1.9
   (R)-2,3-Dihydroxy-3-methylbutanoate => 3-Methyl-2-oxobutanoate + H2O  (cytosol)
   Genes: WP_007347352.1

4. Valine transaminase, EC 2.6.1.6
   2-Oxoglutarate + L-Valine <=> 3-Methyl-2-oxobutanoate + L-Glutamate  (cytosol)
   Genes: WP_007346821.1

5. Isoleucine transaminase, EC 2.6.1.42
   2-Oxoglutarate + L-Isoleucine <=> (S)-3-Methyl-2-oxopentanoate + L-Glutamate  (cytosol)
   Genes: WP_007346821.1

6. Leucine transaminase, EC 2.6.1.67
   2-Oxoglutarate + L-Leucine <=> 4-Methyl-2-oxopentanoate + L-Glutamate  (cytosol)
   Genes: WP_007346821.1

7. L leucine dehydrogenase, EC 1.4.1.9
   H2O + L-Leucine + Nicotinamide adenine dinucleotide <=> 4-Methyl-2-oxopentanoate + H+ + Nicotinamide adenine dinucleotide - reduced + Ammonium  (cytosol)

8. L-threonine deaminase, EC 4.3.1.19
   L-Threonine => 2-Oxobutanoate + Ammonium  (cytosol)
   Genes: WP_026088037.1

9. 2-aceto-2-hydroxybutanoate synthase, EC 2.2.1.6
   2-Oxobutanoate + H+ + Pyruvate => (S)-2-Aceto-2-hydroxybutanoate + CO2  (cytosol)

10. Ketol-acid reductoisomerase (2-Acetolactate), EC 1.1.1.86
   (S)-2-Aceto-2-hydroxybutanoate + H+ + Nicotinamide adenine dinucleotide phosphate - reduced <=> (R)-2,3-Dihydroxy-3-methylpentanoate + Nicotinamide adenine dinucleotide phosphate  (cytosol)
   Genes: WP_007347509.1

11. Dihydroxy-acid dehydratase (2,3-dihydroxy-3-methylpentanoate), EC 4.2.1.9
   (R)-2,3-Dihydroxy-3-methylpentanoate => (S)-3-Methyl-2-oxopentanoate + H2O  (cytosol)
   Genes: WP_007347352.1

Subsystem: Valine, leucine, and isoleucine metabolism